Vesicle trafficking > post-Golgi trafficking > vesicle tethering > TRAPP-III-complex-specific components
Marchantia polymorpha, MapMan bin assignment (PLAZA 5.0)

Identifier: 22.3.4.7
Parent bin: Vesicle trafficking > post-Golgi trafficking > vesicle tethering
Child terms with annotated genes: Vesicle trafficking > post-Golgi trafficking > vesicle tethering > TRAPP-III-complex-specific components > component TRAPPC8/TRS85 (1); Vesicle trafficking > post-Golgi trafficking > vesicle tethering > TRAPP-III-complex-specific components > component TRAPPC11 (2); Vesicle trafficking > post-Golgi trafficking > vesicle tethering > TRAPP-III-complex-specific components > component TRAPPC12 (1)

Vesicle trafficking > post-Golgi trafficking > vesicle tethering > TRAPP-III-complex-specific components > component TRAPPC8/TRS85 (1):
Mapoly0053s0062

Vesicle trafficking > post-Golgi trafficking > vesicle tethering > TRAPP-III-complex-specific components > component TRAPPC11 (2):
- Mapoly0075s0041
- Mapoly0077s0054

Vesicle trafficking > post-Golgi trafficking > vesicle tethering > TRAPP-III-complex-specific components > component TRAPPC12 (1):
Mapoly0165s0018
